Pathway: DNA replication - Staphylococcus lloydii
KEGG pathway sllo03030
Organism: Staphylococcus lloydii (Prokaryotes > Bacteria > Bacilli > Staphylococcus)
Genes are placed on KEGG's reference pathway by orthology. The organism may not use every step.
Class: Genetic Information Processing > Replication and repair

A complex network of interacting proteins and enzymes is required for DNA replication. Generally, DNA replication follows a multistep enzymatic pathway. At the DNA replication fork, a DNA helicase (DnaB or MCM complex) precedes the DNA synthetic machinery and unwinds the duplex parental DNA in cooperation with the SSB or RPA. On the leading strand, replication occurs continuously in a 5 to 3 direction, whereas on the lagging strand, DNA replication occurs discontinuously by synthesis and joining of short Okazaki fragments. In prokaryotes, the leading strand replication apparatus consists of a DNA polymerase (pol III core), a sliding clamp (beta), and a clamp loader (gamma delta complex). The DNA primase (DnaG) is needed to form RNA primers. Normally, during replication of the lagging-strand DNA template, an RNA primer is removed either by an RNase H or by the 5 to 3 exonuclease activity of DNA pol I, and the DNA ligase joins the Okazaki fragments. In eukaryotes, three DNA polymerases (alpha, delta, and epsilon) have been identified. DNA primase forms a permanent complex with DNA polymerase alpha. PCNA and RFC function as a clamp and a clamp loader. FEN 1 and RNase H1 remove the RNA from the Okazaki fragments and DNA ligase I joins the DNA.

Genes:
- ISP08_04680: 3'-5' exonuclease [K02342; EC 2.7.7.7]
- ISP08_05770: DNA polymerase III subunit alpha [K02337; EC 2.7.7.7]
- ISP08_07795: PolC-type DNA polymerase III [K03763; EC 2.7.7.7]
- dnaX (ISP08_11560): DNA polymerase III subunit gamma/tau [K02343; EC 2.7.7.7]
- ISP08_11515: DNA polymerase III subunit delta' [K02341; EC 2.7.7.7]
- holA (ISP08_06300): DNA polymerase III subunit delta [K02340; EC 2.7.7.7]
- dnaN (ISP08_00010): DNA polymerase III subunit beta [K02338; EC 2.7.7.7]
- dnaB (ISP08_00085): replicative DNA helicase [K02314; EC 5.6.2.3]
- ISP08_06420: DNA primase [K02316; EC 2.7.7.101]
- ssb (ISP08_04150): single-stranded DNA-binding protein [K03111]
- ssb (ISP08_12465): single-stranded DNA-binding protein [K03111]
- ISP08_06980: ribonuclease HI family protein [K03469; EC 3.1.26.4]
- ISP08_07885: ribonuclease HII [K03470; EC 3.1.26.4]
- ISP08_08350: ribonuclease HIII [K03471; EC 3.1.26.4]
- polA (ISP08_05825): DNA polymerase I [K02335; EC 2.7.7.7]
- ligA (ISP08_04635): NAD-dependent DNA ligase LigA [K01972; EC 6.5.1.2]
